EMBL GEMs Bacillus farraginis DSM 16013, a genome-scale metabolic model of Bacillus farraginis DSM 16013: subsystems with one or two reactions
The model file names no subsystems; reactions are grouped by the subsystem or pathway that their identifiers have in BiGG, VMH, KEGG or MetaCyc, so a group may be only a fragment of its pathway.

Ubiquinone and other terpenoid-quinone biosynthesis
- 2-Oxoglutarate + H+ + Isochorismate → 2-Succinyl-6-hydroxy-2,4-cyclohexadiene-1-carboxylate + CO2 + Pyruvate in the cytosol. 2 succinyl 6 hydroxy 2 4 cyclohexadiene 1 carboxylate synthase (EC 2.2.1.9, 2.5.1.64, 4.1.1.71), encoded by WP_058005646.1.

Benzoate degradation
- CoA + 3-Oxoadipyl-CoA → Acetyl-CoA + Succinyl-CoA in the cytosol. 3-oxoadipyl-CoA thiolase (EC 2.3.1.174), encoded by WP_058002287.1 or WP_058003409.1.

Vitamins & Cofactor Biosynthesis
- Acyl carrier protein + H2O → Apoprotein + H+ + Pantetheine 4'-phosphate in the cytosol. [acyl-carrier-protein] phosphodiesterase (EC 3.1.4.14), encoded by WP_058005096.1.

Propanoate metabolism
- ATP + CoA + Propionate (n-C3:0) → AMP + Propanoyl-CoA + Diphosphate in the cytosol. Acetyl-CoA synthase (propionate) (EC 6.2.1.17), encoded by WP_058005581.1.
- ATP + Bicarbonate + Propanoyl-CoA → ADP + H+ + (S)-Methylmalonyl-CoA + Phosphate in the cytosol. Propionyl-CoA carboxylase (EC 6.4.1.3), encoded by WP_058002255.1 or WP_058002546.1.

Purine metabolism (De novo)
- 5-amino-1-(5-phospho-D-ribosyl)imidazole + ATP + CO2 + H2O → 5-amino-1-(5-phospho-D-ribosyl)imidazole-4-carboxylate + ADP + 2 H+ + Phosphate in the cytosol. Phosphoribosylaminoimidazole carboxylase  ATP dependent, encoded by WP_058004473.1 and WP_058004474.1.

Stickland Reaction
- 2-Oxoglutarate + D-Alanine ⇌ D-Glutamate + Pyruvate in the cytosol. D-alanine transaminase (EC 2.6.1.21), encoded by WP_058005608.1.

Redox Metabolism
- Formaldehyde + H2O + NAD+ → Formate + 2 H+ + NADH in the cytosol. Aldehyde dehydrogenase  formaldehyde  NAD (EC 1.2.1.46), encoded by WP_058004374.1 or WP_083498421.1.

Tryptophan metabolism
- H2O + NAD+ + Indole 3 acetaldehyde → 2 H+ + NADH + Indole 3 acetate in the cytosol. Aldehyde dehydrogenase (indole-3-acetaldehyde, NAD) (EC 1.2.1.3), encoded by WP_058005046.1.
- 2-Oxoglutarate + L-Tryptophan ⇌ L-Glutamate + Indolepyruvate in the cytosol. Tryptophan transaminase (EC 2.6.1.27), encoded by WP_058003943.1 or WP_058003955.1 or WP_058004704.1.

Starch metabolism
- 199 H2O + Amylose (n=300 repeat units, alpha-1,4-glc) → 100 D-Glucose + 100 Maltose in the extracellular space. Amylose hydrolysis by alpha-1,4-amylase, encoded by WP_058005684.1.

Phenylalanine, tyrosine and tryptophan biosynthesis
- Chorismate + Ammonium → Anthranilate + H+ + H2O + Pyruvate in the cytosol. Anthranilate synthase 2 (EC 4.1.3.27), encoded by WP_058005680.1 and WP_058005681.1.

Sulfur metabolism
- Adenosine 5'-phosphosulfate + Reduced thioredoxin → AMP + 2 H+ + Sulfite + Oxidized thioredoxin in the cytosol. Adenosine 5'-phosphosulfate reductase; (EC 1.8.4.10), encoded by WP_058004421.1.
- 2 Reduced glutathione + Thiosulfate ⇌ Oxidized glutathione + Hydrogen sulfide + Sulfite in the cytosol. Thiosulfate Reductase (EC 2.8.1.3), no gene assigned.

Coenzymes and prosthetic groups
- Dethiobiotin + 2 Sulfur → Biotin + H+ + Hydrogen sulfide in the cytosol. Biotin synthase (EC 2.8.1.6), encoded by WP_058003931.1.

Aromatic Compounds Degradation, Toluene Pathway
- O2 + Catechol → 2-Hydroxymuconate semialdehyde in the cytosol. Catechol 2 3 dioxygenase (EC 1.13.11.2), encoded by WP_058003396.1.
- H2O + 2-Hydroxymuconate semialdehyde → Formate + 2 H+ + 2-Oxopent-4-enoate in the cytosol. 2 hydroxymuconic semi aldehyde (EC 3.7.1.9), encoded by WP_058002758.1.

Cellulose Metabolism
- 2 H2O + Cellulose (n=6 repeating units) → 3 Cellobiose in the cytosol. Celluase, no gene assigned.

Alternate Carbon and Nitrogen source, Amines and Polyamines Metabolism
- H2O + Choline sulfate → Choline + H+ + Sulfate in the cytosol. CHOLINE-SULFATASE-RXN (EC 3.1.6.6), encoded by WP_083498379.1.

Other Amino Acid Metabolism
- D-Alanine + H2O + O2 → Hydrogen peroxide + Ammonium + Pyruvate in the cytosol. D amino acid oxidase (EC 1.4.3.3), encoded by WP_058004607.1.

Secondary transporters
- 2-Dehydro-3-deoxy-D-gluconate [extracellular space] + H+ [extracellular space] ⇌ 2-Dehydro-3-deoxy-D-gluconate [cytosol] + H+ [cytosol]. 2-dehydro-3-deoxy-D-gluconate transport via proton symport, reversible, no gene assigned.

Folate biosynthesis
- Dihydroneopterin → Glycolaldehyde + 2 Amino 4 hydroxy 6 hydroxymethyl 7 8 dihydropteridine in the cytosol. Dihydroneopterin aldolase, encoded by WP_058006070.1.
- 4-Aminobenzoate + 2 Amino 4 hydroxy 6 hydroxymethyl 7 8 dihydropteridine → Dihydropteroate + H2O in the cytosol. Dihydropteroate synthase, encoded by WP_058006071.1.

Riboflavin metabolism
- GTP + 3 H2O → Formate + 2 H+ + Diphosphate + 2 5 Diamino 6 hydroxy 4 5 phosphoribosylamino pyrimidine in the cytosol. GTP cyclohydrolase II, encoded by WP_058003373.1 or WP_083498371.1.
- H+ + H2O + 2 5 Diamino 6 hydroxy 4 5 phosphoribosylamino pyrimidine → 5-Amino-6-(5'-phosphoribosylamino)uracil + Ammonium in the cytosol. Diaminohydroxyphosphoribosylaminopyrimidine deaminase, encoded by WP_058003387.1.

Fatty Acid Metabolism
- ATP + 7 CoA + 6 FAD + 6 H2O + 6 NAD+ + Tetradecanoate (n-C14:0) → 7 Acetyl-CoA + AMP + 6 FADH2 + 6 H+ + 6 NADH + Diphosphate in the cytosol. Fatty acid oxidation (tetradecanoate), no gene assigned.
- 3 H+ + Malonyl-CoA + 2 NADPH + Octadecanoate (n-C18:0) → CO2 + CoA + H2O + 2 NADP+ + Arachidic acid in the cytosol. FAS200, no gene assigned.

Fructose and mannose metabolism
- D-Fructose 1-phosphate ⇌ Dihydroxyacetone phosphate + D-Glyceraldehyde in the cytosol. D Fructose 1 phosphate D glyceraldehyde 3 phosphate lyase (EC 4.1.2.13), encoded by WP_058005248.1.

Methane metabolism
- Formate + NAD+ → CO2 + NADH in the cytosol. Formate dehydrogenase (EC 1.2.1.2), encoded by WP_058004050.1 and WP_058004051.1.

Phosphate and sulfur
- O2 + Flavin mononucleotide reduced + Hexanesulfonate → FMN + H+ + H2O + Sulfite + Hexanal in the cytosol. FMN dependent monooxygenase  hexanesulfonate, no gene assigned.
- O2 + Taurine + Flavin mononucleotide reduced → FMN + H+ + H2O + Sulfite + Aminoacetaldehyde in the cytosol. FMN dependent monooxygenase  taurine, no gene assigned.

Energy Metabolism
- 2 Fe3+ [extracellular space] + Ubiquinol [cytosol] → 2 Fe2+ [extracellular space] + 2 H+ [extracellular space] + Ubiquinone [cytosol]. Quinon:iron(III) oxidoreductase, no gene assigned.
- FADH2 + 2 NAD+ + Ferredoxin (reduced form 4:2) ⇌ FAD + 2 NADH + Ferredoxin (oxidized form 4:2) in the cytosol. NAD:FAD oxidoreductase, no gene assigned.

Photosynthesis
- H+ + NADP+ + 2 Reduced ferredoxin ⇌ NADPH + 2 Oxidized ferredoxin in the cytosol. Ferredoxin---NADP+ reductase (EC 1.18.1.2), no gene assigned.

Glycolysis
- FAD [cytosol] + D-Gluconate [periplasm] ⇌ FADH2 [cytosol] + 2-Dehydro-D-gluconate [periplasm]. GADktpp (EC 1.1.99.3), no gene assigned.

One carbon pool by folate
- 5,6,7,8-Tetrahydrofolate + S Aminomethyldihydrolipoylprotein → 5,10-Methylenetetrahydrofolate + Ammonium + Dihydrolipolprotein in the cytosol. Glycine cleavage complex (EC 2.1.2.10), encoded by WP_058002194.1 or (WP_058002194.1 and WP_058002799.1).

Putative Transporters
- D-Glucarate [extracellular space] + H+ [extracellular space] ⇌ D-Glucarate [cytosol] + H+ [cytosol]. D-glucarate transport via proton symport, reversible, encoded by WP_058004869.1.
- H+ [extracellular space] + Phenylpropanoate [extracellular space] ⇌ H+ [cytosol] + Phenylpropanoate [cytosol]. 3-phenylpropionate transport via proton symport, reversible, encoded by WP_058003354.1.

Glycogen Metabolism
- 1124 H2O + Glycogen (n=1500 repeat units) (glc alpha 1,4/6 glc) → 750 D-Glucose + 375 Maltose in the extracellular space. Glycogen hydrolysis by samylases, encoded by WP_058005684.1.

Calvin cycle/Pentose phosphate pathway
- (R)-S-Lactoylglutathione ⇌ Reduced glutathione + Methylglyoxal in the cytosol. Glyoxalase I; Ni-dependent (EC 4.4.1.5), encoded by WP_058004546.1.

Glutathione metabolism
- 2 Reduced glutathione + Hydrogen peroxide → Oxidized glutathione + 2 H2O in the cytosol. Glutathione peridoxase (EC 1.11.1.9), encoded by WP_058003698.1 or WP_083498405.1.

Tyrosine metabolism
- 2-Hydroxyhepta-2-4-dienedioate ⇌ 2-Oxohept-3-ene-1,7-dioate in the cytosol. 2-hydroxyhepta-2,4-diene-1,7-dioate isomerase, encoded by WP_058003397.1 or WP_058003398.1.
- H2O + 2-Oxohept-3-ene-1,7-dioate → 2,4-Dihydroxyhept-2-enedioate in the cytosol. 2-oxo-hept-3-ene-1,7-dioate hydratase (EC 4.2.1.-), no gene assigned.

Central Metabolism
- Myo-Inositol + NAD+ → H+ + NADH + 2-Inosose in the cytosol. Inositol 2-dehydrogenase (EC 1.1.1.18), encoded by WP_058003466.1 or WP_058005683.1 or WP_058006684.1.
- Acetoacetate + Succinyl-CoA → Acetoacetyl-CoA + Succinate in the cytosol. 3-oxoacid CoA-transferase (Succinyl-CoA: acetoacetate) (EC 2.8.3.5), encoded by WP_058002288.1 and WP_058002289.1.

Fatty acid elongation
- Acetyl-CoA + 20 H+ + 7 Malonyl-CoA + 14 NADPH → 7 CO2 + 8 CoA + 6 H2O + Hexadecanoate (n-C16:0) + 14 NADP+ in the cytosol. B-ketoacyl synthetase (palmitate, n-C16:0) (EC 2.3.1.85), encoded by (WP_058003875.1 and WP_058004932.1) or (WP_058002615.1 and WP_058002616.1 and WP_058004178.1 and WP_058004801.1 and WP_058005287.1 and WP_058005664.1).

Inositol phosphate metabolism
- D-Glucose 6-phosphate → 1D-myo-Inositol 1-phosphate in the cytosol. Myo Inositol 1 phosphate synthase (EC 5.5.1.4), encoded by WP_058005708.1.

1 2 Propanediol Catabolism
- CoA + NAD+ + Propanal ⇌ H+ + NADH + Propanoyl-CoA in the cytosol. Methylmalonate-semialdehyde dehydrogenase (propanol) (EC 1.2.1.87), encoded by WP_058003755.1.

Inositol Metabolism
- CoA + Malonate semialdehyde + NAD+ → Acetyl-CoA + CO2 + NADH in the cytosol. Methylmalonate-semialdehyde dehydrogenase (malonic semialdehyde) (EC 1.2.1.27), encoded by WP_058003755.1.

Mannitol Metabolism
- NAD+ + D-Mannitol → D-Fructose + H+ + NADH in the cytosol. Mannitol dehydrogenase (fructose) (EC 1.1.1.67), no gene assigned.
- NAD+ + D-Mannitol ⇌ H+ + D-Mannose + NADH in the cytosol. Mannitol dehydrogenase (EC 1.1.1.255), no gene assigned.

Nicotinate and nicotinamide metabolism
- H+ + Nicotinate + 5-Phospho-alpha-D-ribose 1-diphosphate → Nicotinate D-ribonucleotide + Diphosphate in the cytosol. NAPRTase (EC 2.4.2.11), encoded by WP_058006734.1.

Biomass and maintenance functions
- ATP + H2O → ADP + H+ + Phosphate in the cytosol. Nucleoside-triphosphatase (ATP) (EC 3.6.4.9), encoded by WP_058002128.1 or WP_058002603.1 or WP_058006074.1.
- ATP + H2O → ADP + H+ + Phosphate in the cytosol. ATP maintenance requirement (EC 3.6.1.15, 3.6.1.3, 3.6.1.5), spontaneous (no gene).

Photorespiration/Glyoxylate Degredation
- H+ + Oxalate → CO2 + Formate in the cytosol. Oxalate decarboxylase (EC 4.1.1.2), encoded by WP_058005877.1.

Aromatic Acid Breakdown
- Phenylacetic acid [extracellular space] ⇌ Phenylacetic acid [periplasm]. Phenylacetic acid transport via outer membrane porin, encoded by WP_083498394.1.

Raffinose Metabolism
- H2O + Raffinose → D-Fructose + Melibiose in the cytosol. Raffinose hydrolyzing enzyme (EC 3.2.1.26), encoded by WP_058006182.1.

Alternate Carbon source
- H2O + Raffinose → D-Fructose + Melibiose in the periplasm. Raffinose hydrolase (EC 3.2.1.26), encoded by WP_058006182.1.

Nucleotides
- ATP + H+ + Sulfate → Adenosine 5'-phosphosulfate + Diphosphate in the cytosol. Sulfate adenylyltransferase (EC 2.7.7.4), encoded by WP_058004422.1.

Glycogen and sucrose metabolism
- H2O + Sucrose 6-phosphate → Phosphate + Sucrose in the cytosol. Sucrose-phosphate phosphatase (EC 3.1.3.24), no gene assigned.

Oxidoreduction of electron transfer metabolites
- H+ + NADPH + Succinyl-CoA ⇌ CoA + NADP+ + Succinic semialdehyde in the cytosol. Succinyl-coA reductase (NADPH) (EC 1.2.1.76), encoded by WP_058005015.1.

SUCC transport
- ATP [cytosol] + H2O [cytosol] + Succinate [extracellular space] → ADP [cytosol] + H+ [cytosol] + Phosphate [cytosol] + Succinate [cytosol]. Succinate transport via ABC system, encoded by WP_058003675.1.

Lipopolysaccharide biosynthesis
- DTDP-L-rhamnose + NADP+ ⇌ DTDP-4-dehydro-6-deoxy-L-mannose + H+ + NADPH in the cytosol. DTDP-4-dehydrorhamnose reductase (EC 1.1.1.133), encoded by WP_058002951.1.

Cofactor and Prosthetic Group Metabolism
- Hydrogen peroxide + Reduced thioredoxin → 2 H2O + Oxidized thioredoxin in the cytosol. Hydrogen peroxide reductase (thioredoxin) (EC 1.11.1.16), encoded by (WP_058002822.1 and WP_058005086.1) or (WP_058002822.1 and WP_058005657.1) or (WP_058005086.1 and WP_078110632.1) or (WP_058005657.1 and WP_058006600.1) or (WP_058005657.1 and WP_083498405.1).

Glycine, serine, alanine, and threonine metabolism
- L-Threonine → Acetaldehyde + Glycine in the cytosol. Threonine aldolase (EC 4.1.2.5), encoded by WP_058004537.1.

Thiamine metabolism
- H2O + Thiamin → 4-Amino-5-hydroxymethyl-2-methylpyrimidine + 4-Methyl-5-(2-hydroxyethyl)-thiazole + H+ in the cytosol. Thiaminase (EC 3.5.99.2), encoded by WP_058003888.1 or WP_058005352.1.

Aminosugar metabolism
- H2O + UDP-N-acetyl-D-glucosamine → N-Acetyl-D-mannosamine + H+ + UDP in the cytosol. UDP-N-acetyl-D-glucosamine 2-epimerase (Hydrolysis) (EC 5.1.3.7), encoded by WP_058003719.1 or WP_058005267.1.